Organism: Triticum turgidum
Source: MapMan bin assignment (PLAZA 5.0)

Genes assigned to this bin (2):
- TRITD1Av1G145930
- TRITD1Bv1G137560

MapMan bin: Lipid metabolism > lipid degradation > phospholipase activities > phospholipase D activities > phospholipase D (PLD-zeta)
Identifier: 5.7.2.4.5
Parent bin: Lipid metabolism > lipid degradation > phospholipase activities > phospholipase D activities
